Glutamate biosynthesis V

Organism: Brassica rapa
Source: Plant Reactome R-BRA-1119420; GO: L-glutamate biosynthetic process (GO:0097054)

Inferred computationally, by protein orthology, from the curated rice pathway; names of forms and residue numbers follow that pathway's proteins.

Part of: Amino acid biosynthesis

Steps:

Step 1. L-glutamine+2-oxaloglutarate+ 2 reduced ferredoxins->2 L-glutamate+2 oxidized ferredoxins
Reaction: 2 a reduced ferredoxin + L-Gln + 2OG -> 2 L-Glu + 2 an oxidized ferredoxin
Compartment: plastid stroma
Enzyme or catalyst: A10p039290.1_BraROA, glutamate synthase (ferredoxin) activity (EC 1.4.7.1)
Where:
  L-Gln = L-glutamine zwitterion
  2OG = 2-oxoglutarate(2-)
  L-Glu = L-glutamate(1-)
Follows, from another pathway: Formation of L-Gln from L-Glu in cytosol (in Glutamine biosynthesis I)

Members (1): A10p039290.1_BraROA